One subsystem of Path2Models BMID000000142359, a genome-scale metabolic model of Fervidicoccus fontis (strain DSM 19380 / VKM B-2539 / Kam940): 12 reactions and 12 genes.
The model assigns no subsystems; reactions are grouped by the KEGG pathway of their KEGG reaction, so a group may be only a fragment of its pathway. Arrows are two-way because the pipeline did not curate directions.

1. Acetyl-CoA:acetyl-CoA C-acetyltransferase, EC 2.3.1.16, 2.3.1.9
   CoA + acetoacetyl-CoA(4-) <-> 2 acetyl-CoA(4-)  (intracellular)
   Genes: FFONT_RS01570 [FFONT_0320] or FFONT_RS02985 [FFONT_0606]

2. L-Glutamate:ammonia ligase (ADP-forming), EC 6.3.1.2
   H(+) + L-glutamine zwitterion + ADP + phosphate <-> NH4(+) + ATP + L-glutamate  (intracellular)
   Genes: glnA [FFONT_1228]

3. glycine synthase, EC 1.4.4.2, 1.8.1.4, 2.1.2.10
   glycine + (6S)-5,6,7,8-tetrahydrofolate + NAD(+) <-> NADH(2-) + CO(2) + NH4(+) + (6R)-5,10-methylenetetrahydrofolate  (intracellular)
   Genes: gcvH [FFONT_0393] or gcvT [FFONT_0391]

4. Formate:NAD+ oxidoreductase, EC 1.2.1.2
   formate + NAD(+) <-> NADH(2-) + CO(2)  (intracellular)
   Genes: FFONT_RS06440 [FFONT_1292]

5. Glycolate:NAD+ oxidoreductase, EC 1.1.1.26, 1.1.1.29, 1.1.1.79
   H(+) + NADH(2-) + glyoxylate <-> glycolate + NAD(+)  (intracellular)
   Genes: FFONT_RS02060 [FFONT_0421]

6. Glycolate:oxygen 2-oxidoreductase, EC 1.1.3.-, 1.1.3.15
   hydrogen peroxide + glyoxylate <-> glycolate + dioxygen  (intracellular)
   Genes: FFONT_RS02060 [FFONT_0421]

7. 2-Phosphoglycolate phosphohydrolase, EC 3.1.3.18
   H2O + 2-phosphonatoglycolate(3-) <-> glycolate + phosphate  (intracellular)
   Genes: FFONT_RS00535 [FFONT_0114] or FFONT_RS00560 [FFONT_0119]

8. glycolate:NADP+ oxidoreductase, EC 1.1.1.26, 1.1.1.79
   H(+) + NADPH + glyoxylate <-> glycolate + NADP(+)  (intracellular)
   Genes: FFONT_RS02060 [FFONT_0421]

9. glycolate:acceptor 2-oxidoreductase, EC 1.1.99.14
   AH2 + glyoxylate <-> glycolate + an oxidized electron acceptor  (intracellular)
   Genes: FFONT_RS02060 [FFONT_0421]

10. 5,10-Methylenetetrahydrofolate:glycine hydroxymethyltransferase, EC 2.1.2.1
   (6R)-5,10-methylenetetrahydrofolate + H2O + glycine <-> L-serine + (6S)-5,6,7,8-tetrahydrofolate  (intracellular)
   Genes: glyA [FFONT_1141] or gcvT [FFONT_0391]

11. L-Serine:glyoxylate aminotransferase, EC 2.6.1.45
   L-serine + glyoxylate <-> glycine + 3-hydroxypyruvate  (intracellular)
   Genes: glyA [FFONT_1141]

12. (R,R)-tartrate hydro-lyase (oxaloacetate-forming), EC 4.2.1.32, 4.2.1.81
   H2O + oxaloacetate <-> L-tartrate  (intracellular)
   Genes: ttdB [FFONT_0542] or FFONT_RS02665 [FFONT_0543]

Subsystem: Glyoxylate and dicarboxylate metabolism